Gut microbiome atlas model msp_0837: Pentose phosphate pathway
Organism: unclassified Erysipelotrichaceae (metagenomic species pangenome msp_0837)
11 reactions.
The model file names no subsystems; reactions are grouped by the subsystem or pathway that their identifiers have in BiGG, VMH, KEGG or MetaCyc, so a group may be only a fragment of its pathway.

reaction | equation | compartment | EC | gene rule | PMID
rxn00772: ATP:D-ribose 5-phosphotransferase | ATP + D-Ribose => ADP + ribose-5-phosphate | cytosol | 2.7.1.15 | - | -
rxn00770: ATP:D-ribose-5-phosphate pyrophosphotransferase | ATP + ribose-5-phosphate => AMP + PRPP | cytosol | 2.7.6.1 | - | -
rxn00777: D-Ribose-5-phosphate ketol-isomerase | ribose-5-phosphate <=> D-Ribulose5-phosphate | cytosol | 5.3.1.6 | - | -
rxn01115: 6-Phospho-D-gluconate:NADP+ 2-oxidoreductase (decarboxylating) | NADP + 6-Phospho-D-gluconate <=> NADPH + CO2 + D-Ribulose5-phosphate | cytosol | 1.1.1.44 | - | -
rxn01116: D-Ribulose-5-phosphate 3-epimerase | D-Ribulose5-phosphate <=> D-Xylulose5-phosphate | cytosol | 5.1.3.1 | - | -
rxn00778: D-Ribose 1,5-phosphomutase | Ribose 1-phosphate <=> ribose-5-phosphate | cytosol | 5.4.2.2, 5.4.2.7 | - | -
rxn00784: 2-Deoxy-D-ribose-5-phosphate acetaldehyde-lyase | deoxyribose-5-phosphate <=> Acetaldehyde + Glyceraldehyde3-phosphate | cytosol | 4.1.2.4 | - | -
rxn01200: Sedoheptulose-7-phosphate:D-glyceraldehyde-3-phosphate | Glyceraldehyde3-phosphate + Sedoheptulose7-phosphate => ribose-5-phosphate + D-Xylulose5-phosphate | cytosol | 2.2.1.1 | - | -
rxn01476: 6-Phospho-D-glucono-1,5-lactone lactonohydrolase | H2O + 6-phospho-D-glucono-1-5-lactone => H+ + 6-Phospho-D-gluconate | cytosol | 3.1.1.31 | - | -
rxn01987: Deoxyribokinase | ADP + deoxyribose-5-phosphate <=> ATP + Thyminose | cytosol | 2.7.1.15 | - | -
rxn08647: glycerate kinase | ATP + Glycerate => ADP + 2-Phospho-D-glycerate | cytosol | 2.7.1.31 | - | -